Organism: Sphaerisporangium krabiense. Proteins placed by automatic annotation (unreviewed entries).

Member: acyl phosphate:glycerol-3-phosphate acyltransferase (EC 2.3.1.275). Genes: plsY (BJ981_004575, A0A7W8Z7I5)
  an acyl phosphate + sn-glycerol 3-phosphate = a 1-acyl-sn-glycero-3-phosphate + phosphate [RHEA:34075]
Member: phosphate acyltransferase (EC 2.3.1.274). Genes: plsX (BJ981_002696, A0A7W8Z3W6), plsX (BJ981_004577, A0A7W8Z7G5)
  a fatty acyl-[ACP] + phosphate = an acyl phosphate + holo-[ACP] [RHEA:42292]
Other members. Genes: BJ981_004357 (A0A7W9DRN6), BJ981_007116 (A0A7W9DVC6)

Pathway: phospholipid metabolism (lipid metabolism) in Sphaerisporangium krabiense.
